MapMan bin: Redox homeostasis > enzymatic reactive oxygen scavenging > glutathione peroxidase
Species: Vaccinium macrocarpon
Database: MapMan bin assignment (PLAZA 5.0)
Identifier: 10.2.3
Parent bin: Redox homeostasis > enzymatic reactive oxygen scavenging

Genes assigned to this bin (6):
- vmacro13952
- vmacro00606
- vmacro11238
- vmacro14932
- vmacro11321
- vmacro13951
